Glycerol fermentation in Trichophyton interdigitale MR816

Class: Polyol metabolism. Proteins placed by automatic annotation (unreviewed entries).

Sub-pathway: glycerone phosphate from glycerol (oxidative route)
Step 2 of 2: glycerone kinase (EC 2.7.1.29); triokinase (EC 2.7.1.28). Genes: H109_00060 (A0A059JK16)
  dihydroxyacetone + ATP = dihydroxyacetone phosphate + ADP + H(+) [RHEA:15773]
  D-glyceraldehyde + ATP = D-glyceraldehyde 3-phosphate + ADP + H(+) [RHEA:13941]
